Pathway: Glycerophospholipid metabolism - Burkholderia pseudomultivorans
KEGG pathway bpsl00564
Organism: Burkholderia pseudomultivorans (Prokaryotes > Bacteria > Betaproteobacteria > Burkholderia)
The steps and any description are KEGG's general ones. This genome's genes are matched to them by orthology.
Class: Metabolism > Lipid metabolism

Phosphatidylethanolamine (PE) biosynthesis, PA => PS => PE (module M00093, complete in this genome)
1) Phosphatidate => CDP-diacylglycerol. CTP + Phosphatidate <=> Diphosphate + CDP-diacylglycerol (R01799, EC 2.7.7.41). Catalysed by phosphatidate cytidylyltransferase: WS57_25155, WS57_28625.
2) CDP-diacylglycerol => Phosphatidylserine. CDP-diacylglycerol + L-Serine <=> CMP + Phosphatidylserine (R01800, EC 2.7.8.8). Catalysed by CDP-diacylglycerol---serine O-phosphatidyltransferase: WS57_30110.
3) Phosphatidylserine => Phosphatidylethanolamine. Phosphatidylserine <=> Phosphatidylethanolamine + CO2 (R02055, EC 4.1.1.65). Catalysed by phosphatidylserine decarboxylase: WS57_15655, WS57_30115.

Further reactions
* 1,2-Diacyl-sn-glycerol => Phosphatidate. ATP + 1,2-Diacyl-sn-glycerol <=> ADP + Phosphatidate (R02240, EC 2.7.1.107). Catalysed by diacylglycerol kinase (ATP): WS57_30165.
* Phosphatidylcholine => Choline phosphate + 1,2-Diacyl-sn-glycerol. Phosphatidylcholine + H2O <=> 1,2-Diacyl-sn-glycerol + Choline phosphate (R01312, EC 3.1.4.3). Catalysed by phospholipase C: WS57_00805, WS57_06020, WS57_06785, WS57_23415, WS57_33580, WS57_34585.
* sn-Glycero-3-phosphocholine => sn-Glycerol 3-phosphate + Choline. sn-Glycero-3-phosphocholine + H2O <=> Choline + sn-Glycerol 3-phosphate (R01030, EC 3.1.4.46). Catalysed by glycerophosphoryl diester phosphodiesterase: WS57_07105, ugpQ (WS57_19495).
* sn-Glycerol 3-phosphate <=> Glycerone phosphate. sn-Glycerol 3-phosphate + NAD+ <=> Glycerone phosphate + NADH + H+ (R00842, EC 1.1.1.94). Catalysed by glycerol-3-phosphate dehydrogenase (NAD(P)+): WS57_33020.
* 1-Acyl-sn-glycerol 3-phosphate => Phosphatidate. Phosphatidate + CoA <=> 1-Acyl-sn-glycerol 3-phosphate + Acyl-CoA (R02241, EC 2.3.1.51). Catalysed by 1-acyl-sn-glycerol-3-phosphate acyltransferase: WS57_21755, WS57_32270.
* sn-Glycerol 3-phosphate <=> Glycerone phosphate. sn-Glycerol 3-phosphate + NADP+ <=> Glycerone phosphate + NADPH + H+ (R00844, EC 1.1.1.94). Catalysed by glycerol-3-phosphate dehydrogenase (NAD(P)+): WS57_33020.
* sn-Glycerol 3-phosphate <=> Glycerone phosphate. sn-Glycerol 3-phosphate + FAD <=> Glycerone phosphate + FADH2 (R00848, EC 1.1.5.3). Catalysed by glycerol-3-phosphate dehydrogenase: WS57_08570, WS57_32170; glycerol-3-phosphate dehydrogenase subunit C: WS57_09805.
* sn-Glycerol 3-phosphate => 1-Acyl-sn-glycerol 3-phosphate. Acyl phosphate + sn-Glycerol 3-phosphate <=> 1-Acyl-sn-glycerol 3-phosphate + Orthophosphate (R12241, EC 2.3.1.275). Catalysed by acyl phosphate:glycerol-3-phosphate acyltransferase: WS57_31565.
* Phosphatidylethanolamine => Ethanolamine phosphate + 1,2-Diacyl-sn-glycerol. Phosphatidylethanolamine + H2O <=> 1,2-Diacyl-sn-glycerol + Ethanolamine phosphate (R02052, EC 3.1.4.3). Catalysed by phospholipase C: WS57_00805, WS57_06020, WS57_06785, WS57_23415, WS57_33580, WS57_34585.
* Ethanolamine <=> Acetaldehyde. Ethanolamine <=> Acetaldehyde + Ammonia (R00749, EC 4.3.1.7). Catalysed by ethanolamine ammonia-lyase large subunit: WS57_13610; ethanolamine ammonia-lyase small subunit: WS57_13615.
* sn-Glycero-3-phosphoethanolamine => Ethanolamine + sn-Glycerol 3-phosphate. sn-Glycero-3-phosphoethanolamine + H2O <=> Ethanolamine + sn-Glycerol 3-phosphate (R01470, EC 3.1.4.46). Catalysed by glycerophosphoryl diester phosphodiesterase: WS57_07105, ugpQ.
* CDP-diacylglycerol => Phosphatidylglycerophosphate. CDP-diacylglycerol + sn-Glycerol 3-phosphate <=> CMP + Phosphatidylglycerophosphate (R01801, EC 2.7.8.5). Catalysed by CDP-diacylglycerol---glycerol-3-phosphate 3-phosphatidyltransferase: WS57_23275.
* Phosphatidylglycerophosphate => Phosphatidylglycerol. Phosphatidylglycerophosphate + H2O <=> Phosphatidylglycerol + Orthophosphate (R02029, EC 3.1.3.27). Catalysed by phosphatidylglycerophosphatase A: WS57_20585.
* Phosphatidylglycerol => 1,2-Diacyl-sn-glycerol + 1,2-Diacyl-sn-glycerol. Phosphatidylglycerol + H2O <=> 1,2-Diacyl-sn-glycerol + sn-Glycerol 3-phosphate (R02027, EC 3.1.4.3). Catalysed by phospholipase C: WS57_00805, WS57_06020, WS57_06785, WS57_23415, WS57_33580, WS57_34585.
* Phosphatidylglycerol => Cardiolipin. 2 Phosphatidylglycerol <=> Cardiolipin + Glycerol (R07390, EC 2.7.8.-). Catalysed by cardiolipin synthase A/B: WS57_28720, WS57_32365.
* Phosphatidylglycerol => Cardiolipin. Phosphatidylglycerol + Phosphatidylethanolamine <=> Cardiolipin + Ethanolamine (R11062, EC 2.7.8.-). Catalysed by cardiolipin synthase C: WS57_07425, WS57_32500.

Other genes on the map
* WS57_20575: phosphorylcholine phosphatase [K21830; EC 3.1.3.75]

Compounds on the reference map, across all species
Acyl-CoA; L-Serine; Acetaldehyde; sn-Glycerol 3-phosphate; Glycerone phosphate; Choline; Phosphatidylcholine; Ethanolamine; CDP-diacylglycerol; CDP-choline; Phosphatidylglycerol; Ethanolamine phosphate; Phosphatidylethanolamine; Phosphatidate; CDP-glycerol; CDP-ethanolamine; Choline phosphate; sn-Glycerol 1-phosphate; 1,2-Diacyl-sn-glycerol; sn-Glycero-3-phosphocholine; 1-Acyl-sn-glycerol 3-phosphate; 1-Phosphatidyl-D-myo-inositol; N-Methylethanolamine phosphate; sn-Glycero-3-phosphoethanolamine; Phosphatidyl-N-methylethanolamine; Acetylcholine; Phosphatidylserine; Acylglycerone phosphate; 1-Acylglycerophosphoinositol; L-Serine-phosphoethanolamine; Phosphatidylglycerophosphate; 2-Acyl-sn-glycerol 3-phosphate; 1-Acyl-sn-glycero-3-phosphocholine; 2-Acyl-sn-glycero-3-phosphocholine; Phosphatidyl-N-dimethylethanolamine; 1-Acyl-sn-glycero-3-phosphoethanolamine; 3-(O-Geranylgeranyl)-sn-glycerol 1-phosphate; 2,3-Bis-(O-geranylgeranyl)-sn-glycerol 1-phosphate; 2-Acyl-sn-glycero-3-phosphoethanolamine; 2-Acyl-sn-glycero-3-phosphoserine; Aminoacyl-phosphatidylglycerol; Cardiolipin; Triethanolamine; Diethanolamine; Phosphodimethylethanolamine; CDP-2,3-bis-(O-geranylgeranyl)-sn-glycerol; 1-Acyl-sn-glycero-3-phosphoserine; 1-Acyl-sn-glycero-3-phosphoglycerol; Monolysocardiolipin; Diacylglycerylhomoserine; Diacylglyceryl-N,N,N-trimethylhomoserine; 2,3-Bis-(O-geranylgeranyl)-sn-glycero-1-phospho-L-serine; 2,3-Bis-(O-phytanyl)-sn-glycerol 1-phosphate; Heptaprenylglyceryl phosphate; Heptaprenylglycerol; Diacetylheptaprenylglycerol

Modules complete in this genome
* Phosphatidylethanolamine (PE) biosynthesis, PA => PS => PE (M00093)

Related pathways
* Glycolysis / Gluconeogenesis; Glycine, serine and threonine metabolism; Glycerolipid metabolism; Inositol phosphate metabolism; Ether lipid metabolism; Pyruvate metabolism
